AGORA2 Clostridium botulinum A3 str Loch Maree, a genome-scale metabolic model of Clostridium botulinum A3 str Loch Maree: subsystems with one or two reactions

1. 3-cyano-L-alanine carboxy-lyase (3-aminopropiononitrile-forming)
   L-3-Cyanoalanine + 2 H+ <-> 3-Aminopropiononitrile + CO2  (cytosol)
   Genes: WP_012343074.1
2. (Z)-phenylacetaldehyde-oxime hydro-lyase
   (Z)-Phenylacetaldehyde oxime <-> Benzyl cyanide + H2O  (cytosol)
   Genes: CLK_RS08760 or WP_012344630.1 or WP_012343527.1 or CLK_RS01585 or WP_012342254.1 or CLK_RS17190 or WP_012341804.1 or WP_012342826.1
Subsystem: Cyanoamino acid metabolism

1. Acetyl-CoA:cortisol O-acetyltransferase
   Acetyl-CoA + cortisol <-> CoA + Hydrocortisone acetate  (cytosol)
   Genes: WP_003355997.1
Subsystem: Steroid metabolism

1. acetyl-CoA:pseudotropine O-acetyltransferase
   Acetyl-CoA + Pseudotropine <-> Acetylpseudotropine + CoA  (cytosol)
   Genes: CLK_RS15600 or CLK_RS17380 or WP_003360237.1
2. acyl-CoA:pseudotropine O-acyltransferase
   Acyl coenzyme A + Pseudotropine <-> CoA + H+ + O-Acylpseudotropine  (cytosol)
   Genes: CLK_RS15600 or CLK_RS17380 or WP_003360237.1
Subsystem: Tropane, piperidine and pyridine alkaloid biosynthesis

1. anthracene cis-1,2-dihydrodiol:NAD+ 1,2-oxidoreductase
   cis-1,2-Anthracenediol + NAD+ <-> 1,2-Anthracenediol + H+ + NADH  (cytosol)
   Genes: WP_012342290.1
Subsystem: Polycyclic aromatic hydrocarbon degradation

1. 2 aminoethylphosphonate pyruvate transaminase, EC 2.6.1.37
   (2-Aminoethyl)phosphonate + Pyruvate -> L-alanine + Phosphonoacetaldehyde  (cytosol)
   Genes: CLK_RS10605
Subsystem: Phosphonate and phosphinate metabolism

1. ADP-D-glycero-D-manno-heptose epimerase, EC 5.1.3.20
   ADP-D-glycero-D-manno-heptose -> ADP-L-glycero-D-manno-heptose  (cytosol)
   Genes: CLK_RS10825
2. 3-deoxy-manno-octulosonate cytidylyltransferase, EC 2.7.7.38
   CTP + 3-Deoxy-D-manno-2-octulosonate -> CMP-3-deoxy-D-manno-octulosonate + Diphosphate  (cytosol)
   Genes: WP_012342628.1 or (WP_012344932.1 or CLK_RS12085)
Subsystem: Lipopolysaccharide biosynthesis

1. CMP-N-acetylneuraminate:alpha-N-acetylneuraminyl-2,3-beta-D-galactoside alpha-2,8-N-acetylneuraminyltransferase
   CMP-N-acetyl-beta-neuraminate(2-) + alpha-N-acetylneuraminosyl-(2->3)-beta-D-galactosyl-(1->4)-beta-D-glucosylceramide(1-) <-> CMP + GD3 + H+  (cytosol)
   Genes: CLK_RS09490
2. CMP-N-acetylneuraminate:alpha-N-acetylneuraminyl-2,3-beta-D-galactoside alpha-2,8-N-acetylneuraminyltransferase
   alpha-N-Acetylneuraminyl-2,3-beta-D-galactosyl-R + CMP-N-acetyl-beta-neuraminate(2-) <-> alpha-N-Acetylneuraminyl-2,8-alpha-N-acetylneuraminyl-2,3-beta-D- galactosyl-R + CMP + H+  (cytosol)
   Genes: CLK_RS09490
Subsystem: N-glycan degradation

1. 17-O-acetylnorajmaline:NADP+ oxidoreductase
   17-O-Acetylnorajmaline + NADP+ <-> 1,2-Dihydrovomilenine + 2 H+ + NADPH  (cytosol)
   Genes: WP_012343733.1
Subsystem: Indole alkaloid biosynthesis

1. biuret amidohydrolase
   Biuret + H2O <-> Allophanate + Ammonium  (cytosol)
   Genes: WP_012344693.1 or CLK_RS13080 or CLK_RS12520 or WP_012343028.1 or WP_041173448.1
2. Biuret amidohydrolase
   Biuret + H2O + H+ <-> CO2 + Ammonium + Urea  (cytosol)
   Genes: WP_012344693.1 or CLK_RS13080 or CLK_RS12520 or WP_012343028.1 or WP_041173448.1
Subsystem: Atrazine degradation

1. Caffeate carboxy-lyase
   trans-caffeate + H+ <-> 3,4-Dihydroxystyrene + CO2  (cytosol)
   Genes: WP_012343074.1
Subsystem: Caffeine metabolism

1. 4-Carboxymethyl-4-methylbut-2-en-1,4-olide methylmutase
   4-Methylmuconolactone <-> 3-Methylmuconolactone  (cytosol)
   Genes: WP_012343631.1
Subsystem: Toluene degradation

1. CDP-4-dehydro-3,6-dideoxy-D-glucose:NAD+ 3-oxydoreductase
   CDP-4-dehydro-3-6-dideoxy-D-glucose + H2O + NAD+ <-> CDP-4-dehydro-6-deoxy-D-glucose + H+ + NADH  (cytosol)
   Genes: WP_012343171.1 or WP_012343452.1 or WP_012342053.1
2. CDP-4-dehydro-3,6-dideoxy-D-glucose:NADP+ 3-oxydoreductase
   CDP-4-dehydro-3-6-dideoxy-D-glucose + H2O + NADP+ <-> CDP-4-dehydro-6-deoxy-D-glucose + H+ + NADPH  (cytosol)
   Genes: WP_012343171.1 or WP_012343452.1 or WP_012342053.1
Subsystem: Polyketide sugar unit biosynthesis

1. 2,6-dihydroxypseudooxynicotine hydrolase
   2,6-Dihydroxypseudooxynicotine + H2O <-> 2,6-Dihydroxypyridine + 4-Methylaminobutyrate + H+  (cytosol)
   Genes: CLK_RS05110
Subsystem: Nicotine degradation

1. 2, 3-Dioxo-L-Gulonate Decarboxylase (L-Lyxonate-Forming), EC 4.1.1.-
   (4R,5S)-4,5,6-trihydroxy-2,3-dioxohexanoate + H2O -> CO2 + L-lyxonate  (cytosol)
   Genes: WP_012343074.1
2. 2, 3-Dioxo-L-Gulonate Decarboxylase (L-Xylonate-Forming), EC 4.1.1.-
   (4R,5S)-4,5,6-trihydroxy-2,3-dioxohexanoate + H2O -> CO2 + L-xylonate  (cytosol)
   Genes: WP_012343074.1
Subsystem: Vitamin C metabolism

1. galactarate dehydratase, EC 4.2.1.42
   D-Galactarate -> 5-Dehydro-4-deoxy-D-glucarate + H2O  (cytosol)
   Genes: WP_012344005.1 or CLK_RS10645
Subsystem: Ascorbate and aldarate metabolism

1. Glycodeoxycholate hydrolysis by bile salt hydrolase (EC 3.5.1.24)
   Glycodeoxycholic Acid + H2O -> deoxycholic acid + Glycine + H+  (extracellular space)
   Genes: WP_012342260.1 or WP_012343617.1 or WP_012342929.1 or CLK_RS02765 or CLK_RS15560 or WP_012343769.1 or CLK_RS15030 or CLK_RS07690 or WP_012344678.1 or CLK_RS02095 or CLK_RS07720 or WP_012342558.1 or CLK_RS19000 or CLK_RS15550
2. Taurodeoxycholate hydrolysis by bile salt hydrolase (EC 3.5.1.24)
   H2O + Taurodeoxycholic acid -> deoxycholic acid + Taurine  (extracellular space)
   Genes: WP_012342260.1 or WP_012343617.1 or WP_012342929.1 or CLK_RS02765 or CLK_RS15560 or WP_012343769.1 or CLK_RS15030 or CLK_RS07690 or WP_012344678.1 or CLK_RS02095 or CLK_RS07720 or WP_012342558.1 or CLK_RS19000 or CLK_RS15550
Subsystem: Bile acid metabolism

1. glutamyl-tRNA reductase, EC 1.2.1.70
   L-Glutamyl-tRNA(Glu) + H+ + NADPH -> L-Glutamate 1-semialdehyde + NADP+ + tRNA (Glu)  (cytosol)
2. Glutamyl-tRNA synthetase, EC 6.1.1.17
   ATP + L-glutamate + tRNA (Glu) -> AMP + L-Glutamyl-tRNA(Glu) + Diphosphate  (cytosol)
   Genes: CLK_RS05875
Subsystem: tRNA Charging

1. geranial:NAD+ oxidoreductase
   H2O + NAD+ + trans-Citral <-> Geranic acid + 2 H+ + NADH  (cytosol)
   Genes: CLK_RS15775 or WP_012342578.1
Subsystem: Geraniol degradation

1. NADH:hydroxylamine oxidoreductase
   H2O + NAD+ + Ammonium <-> 2 H+ + Hydroxylamine + NADH  (cytosol)
   Genes: CLK_RS13925 or WP_012342594.1
Subsystem: Nitrogen metabolism

1. (3E)-4-(2-hydroxyphenyl)-2-oxobut-3-enoate hydro-lyase
   Pyruvate + Salicylaldehyde <-> H2O + trans-O-Hydroxybenzylidenepyruvate  (cytosol)
   Genes: CLK_RS04380
2. Spore photoproduct lyase (EC 4.1.99.-)
   2-Methylnaphthalene + Fumarate -> Naphthyl-2-methyl-succinic acid  (cytosol)
   Genes: WP_012341905.1 or CLK_RS01255
Subsystem: Naphthalene degradation

1. isochorismatase, EC 3.3.2.1
   H2O + Isochorismate -> 2,3-Dihydro-2,3-dihydroxybenzoate + Pyruvate  (cytosol)
   Genes: WP_012344806.1
2. Isochorismate pyruvate-lyase (salicylate-forming), EC 4.1.99.-
   Isochorismate -> Pyruvate + Salicylic acid, o-Hydroxybenzoic acid  (cytosol)
   Genes: WP_012341905.1 or CLK_RS01255
Subsystem: Biosynthesis of siderophore group nonribosomal peptides

1. 3-Sulfoalanine Carboxy-Lyase, EC 4.1.1.15, 4.1.1.29
   L-cysteate(1-) + H+ -> CO2 + Taurine  (cytosol)
   Genes: CLK_RS15590 or WP_012342676.1
2. L-arginine:taurine amidinotransferase
   L-arginine + Taurine <-> Ornithine + Taurocyamine  (cytosol)
   Genes: CLK_RS17300 or CLK_RS06860 or WP_012342623.1 or WP_012342127.1 or CLK_RS06400 or CLK_RS11140 or WP_012344656.1 or WP_012344276.1
Subsystem: Taurine and hypotaurine metabolism

1. [Protein]-L-serine epimerase
   Protein serine <-> [Protein]-D-serine  (cytosol)
   Genes: WP_012341914.1 or CLK_RS18170
2. ATP:protein-L-histidine N(pi)-phosphotransferase
   ATP + Protein histidine -> ADP + H+ + Protein N-pros-phosphohistidine  (cytosol)
   Genes: WP_012344032.1 or CLK_RS12240
Subsystem: Histone phosphorylation

1. cis-2-Methyl-5-isopropylhexa-2,5-dienal dehydrogenase
   cis-2-Methyl-5-isopropylhexa-2,5-dienal + H2O + NAD+ <-> cis-2-Methyl-5-isopropylhexa-2,5-dienoic acid + 2 H+ + NADH  (cytosol)
   Genes: WP_012342578.1 or CLK_RS15775
2. trans-2-Methyl-5-isopropylhexa-2,5-dienal dehydrogenase
   H2O + NAD+ + trans-2-Methyl-5-isopropylhexa-2,5-dienal <-> 2 H+ + NADH + trans-2-Methyl-5-isopropylhexa-2,5-dienoic acid  (cytosol)
   Genes: WP_012342578.1 or CLK_RS15775
Subsystem: Limonene and pinene degradation

1. N-Methyl-2-oxoglutaramate methylamidohydrolase
   H2O + N-Methyl-2-oxoglutaramate <-> 2-Oxoglutarate + methylammonium  (cytosol)
   Genes: WP_012343875.1 or WP_012300892.1
Subsystem: Primary amine metabolism

1. 3-oxopropanoate synthase, EC 4.1.1.-
   Acetaldehyde + CO2 -> H+ + 3-oxopropanoate  (cytosol)
   Genes: WP_012343074.1
Subsystem: Chloroalkane and chloroalkene degradation

1. Oxalate:CoA ligase (AMP-forming), EC 6.2.1.8
   ATP + CoA + H+ + oxalate(2-) <-> AMP + oxalyl-CoA + Diphosphate  (cytosol)
   Genes: CLK_RS04945
Subsystem: Oxalate metabolism

1. phosphonoacetaldehyde hydrolase, EC 3.11.1.1
   H2O + Phosphonoacetaldehyde -> Acetaldehyde + phosphate  (cytosol)
   Genes: CLK_RS20255
Subsystem: Aminophosphonate metabolism

1. Inorganic Diphosphatase, EC 3.6.1.1
   H2O + Diphosphate -> H+ + 2 phosphate  (cytosol)
   Genes: CLK_RS13155 or WP_012343690.1
Subsystem: Oxidative phosphorylation

1. RE1944, EC 2.3.1.65
   ATP + Lipoate <-> lipoyl-AMP(1-) + Diphosphate  (cytosol)
   Genes: CLK_RS08645 or CLK_RS03780
Subsystem: Lipoate metabolism

1. (R)-reticuline:NADP+ oxidoreductase
   1,2-Dehydroreticulinium + NADPH <-> NADP+ + (R)-Reticuline  (cytosol)
   Genes: WP_012342840.1 or WP_041173387.1 or WP_012342487.1
2. S-adenosylmethioninamine:cadaverine 3-aminopropyltransferase
   1,5-Diaminopentane + S-Adenosylmethioninamine <-> 5-Methylthioadenosine + Aminopropylcadaverine + H+  (cytosol)
   Genes: WP_012343500.1
Subsystem: Isoquinoline alkaloid biosynthesis

1. Sedoheptulose 1,7-bisphosphate 1-phosphohydrolase
   H2O + Sedoheptulose 1,7-bisphosphate -> phosphate + Sedoheptulose 7-phosphate  (cytosol)
   Genes: CLK_RS12825 or WP_012342288.1 or WP_012343295.1
Subsystem: Carbon fixation in photosynthetic organisms

1. ATP:(R)-Glycerate 3-Phosphotransferase Ec:2.7.1.31
   ATP + D-glycerate -> 3-Phospho-D-glycerate + ADP + H+  (cytosol)
   Genes: CLK_RS07340
Subsystem: Unassigned

1. Alcohol Dehydrogenase Bile Acid Biosynthesis
   NAD+ + 5beta-cholestane-3alpha,7alpha,26-triol <-> H+ + NADH + 3alpha,7alpha-dihydroxy-5beta-cholestan-26-al  (cytosol)
   Genes: CLK_RS01925 or WP_012343158.1 or WP_012344197.1
Subsystem: Bile acid synthesis